One subsystem of AGORA2 Aeromonas jandaei Riv2, a genome-scale metabolic model of Aeromonas jandaei Riv2, version 2.01: 75 reactions and 57 genes.

- 2,3-cyclic UMP(1-) + H2O => 3-UMP(2-) + H+ in the cytosol. 2,3-Cyclic UMP 3-nucleotidohydrolase (EC 3.1.4.16), encoded by g.239699.CDS.306 or g.239699.CDS.2057.
- 2,3-Cyclic CMP + H2O => 3-cmp + H+ in the cytosol. 2,3-Cyclic CMP 3-nucleotidohydrolase (EC 3.1.4.16), encoded by g.239699.CDS.306 or g.239699.CDS.2057.
- 2,3-Cyclic AMP + H2O => 3-AMP(2-) + H+ in the cytosol. 2,3-Cyclic AMP 3-nucleotidohydrolase (EC 3.1.4.16), encoded by g.239699.CDS.306 or g.239699.CDS.2057.
- 2,3-Cyclic GMP + H2O => 3-GMP + H+ in the cytosol. 2,3-Cyclic GMP 3-nucleotidohydrolase (EC 3.1.4.16), encoded by g.239699.CDS.306 or g.239699.CDS.2057.
- ATP + Deoxycytidine <=> ADP + dCMP + H+ in the cytosol. deoxycytidine kinase (EC 2.7.1.74), no gene assigned.
- ATP + dCMP <=> ADP + dCDP in the cytosol. Cytidylate Kinase (dCMP) (EC 2.7.4.13, 2.7.4.14, 2.7.4.25), encoded by g.239699.CDS.313.
- ATP + dCDP <=> ADP + dCTP in the cytosol. Nucleoside-Diphosphate Kinase (ATP:dCDP) (EC 2.7.4.6), encoded by g.239699.CDS.568.
- dCTP + H2O + H+ => dUTP + Ammonium in the cytosol. dCTP deaminase (EC 3.5.4.13), encoded by g.239699.CDS.762.
- ATP + dUDP <=> ADP + dUTP in the cytosol. Nucleoside-Diphosphate Kinase (ATP:dUDP) (EC 2.7.4.6), encoded by g.239699.CDS.568.
- AMP + ATP <=> 2 ADP in the cytosol. Adenylate Kinase (EC 2.7.4.3), encoded by g.239699.CDS.129 or g.239699.CDS.2090.
- ATP => 3,5-cyclic AMP(1-) + Diphosphate in the cytosol. Adenylate Cyclase (EC 4.6.1.1), encoded by (g.239699.CDS.1565 or g.239699.CDS.3316 or g.239699.CDS.2520 or g.239699.CDS.3625) or (g.239699.CDS.1565 or g.239699.CDS.3625 or g.239699.CDS.2520 or g.239699.CDS.3316).
- 3,5-cyclic AMP(1-) + H2O => AMP + H+ in the cytosol. 3, 5-Cyclic-Nucleotide Phosphodiesterase (EC 3.1.4.17, 3.1.4.53), encoded by g.239699.CDS.2316.
- ADPribose + H2O => AMP + 2 H+ + alpha-D-Ribose 5-phosphate in the cytosol. ADPribose Diphosphatase (EC 3.6.1.13), encoded by g.239699.CDS.2503.
- P(1),P(4)-bis(5-adenosyl) tetraphosphate(4-) + H2O => 2 ADP + 2 H+ in the cytosol. Ap4A hydrolase (EC 3.6.1.41), encoded by g.239699.CDS.3435.
- H2O + adenosine 3,5-bismonophosphate(4-) => AMP + phosphate in the cytosol. 3, 5-Bisphosphate Nucleotidase (EC 3.1.3.7, 3.1.3.97), encoded by g.239699.CDS.1319 or g.239699.CDS.1544 or g.239699.CDS.1075 or g.239699.CDS.3683.
- ATP + Cytidine => ADP + CMP + H+ in the cytosol. ATPcytidine 5-Phosphotransferase (EC 2.7.1.213, 2.7.1.48), encoded by g.239699.CDS.981.
- Cytidine + GTP => CMP + GDP + H+ in the cytosol. cytidine kinase (GTP) (EC 2.7.1.213, 2.7.1.48), encoded by g.239699.CDS.981.
- ATP + CMP <=> ADP + CDP in the cytosol. Cytidylate Kinase (CMP) (EC 2.7.4.14, 2.7.4.25), encoded by g.239699.CDS.313.
- ATP + CDP <=> ADP + CTP in the cytosol. Nucleoside-Diphosphate Kinase (ATP:CDP) (EC 2.7.4.6), encoded by g.239699.CDS.568.
- CTP + H2O + H+ => Ammonium + UTP in the cytosol. dCTP deaminase (EC 3.5.4.13), encoded by g.239699.CDS.762.
- ATP + Ammonium + UTP => ADP + CTP + 2 H+ + phosphate in the cytosol. CTP Synthase (NH3) (EC 6.3.4.2), encoded by g.239699.CDS.3024 or g.239699.CDS.3244.
- CTP + Reduced thioredoxin => dCTP + H2O + Oxidized thioredoxin in the cytosol. ribonucleoside-triphosphate reductase (CTP) (EC 1.17.4.2), encoded by g.239699.CDS.125.
- Cytidine + UTP => CMP + H+ + UDP in the cytosol. UTPcytidine 5-phosphotransferase (EC 2.7.1.48), encoded by g.239699.CDS.981.
- ATP + UDP <=> ADP + UTP in the cytosol. Nucleoside-Diphosphate Kinase (ATP:UDP) (EC 2.7.4.6), encoded by g.239699.CDS.568.
- Reduced thioredoxin + UTP => dUTP + H2O + Oxidized thioredoxin in the cytosol. ribonucleoside-triphosphate reductase (UTP) (EC 1.17.4.2), encoded by g.239699.CDS.125.
- CDP + Reduced thioredoxin => dCDP + H2O + Oxidized thioredoxin in the cytosol. Ribonucleoside-Diphosphate Reductase (CDP) (EC 1.17.4.1), encoded by g.239699.CDS.934 or g.239699.CDS.947.
- ATP + dGMP <=> ADP + dGDP in the cytosol. Deoxyguanylate Kinase (dGMP:ATP) (EC 2.7.4.12, 2.7.4.13, 2.7.4.8), encoded by g.239699.CDS.3518 or g.239699.CDS.3518.
- ATP + dGDP <=> ADP + dGTP in the cytosol. Nucleoside-Diphosphate Kinase (ATP:dGDP) (EC 2.7.4.6), encoded by g.239699.CDS.568.
- dGTP + H2O => Deoxyguanosine + triphosphate(5-) in the cytosol. Nucleoside triphosphate tripolyhydrolase (EC 3.1.5.1), encoded by g.239699.CDS.928 or g.239699.CDS.3836.
- AMP + triphosphate(5-) <=> ADP + Diphosphate in the cytosol. adenylate kinase (Inorganic triphosphate) (EC 2.7.4.3), encoded by g.239699.CDS.129.
- ATP + Deoxyuridine => ADP + dUMP + H+ in the cytosol. Deoxyuridine Kinase (ATP:Deoxyuridine) (EC 2.7.1.145, 2.7.1.21), encoded by g.239699.CDS.929.
- dUMP + 5,10-Methylenetetrahydrofolate => 7,8-Dihydrofolate + dTMP in the cytosol. Thymidylate Synthase (EC 2.1.1.45), encoded by g.239699.CDS.1577.
- ATP + dTMP => ADP + dTDP in the cytosol. DTMP Kinase (EC 2.7.4.12, 2.7.4.13, 2.7.4.9), encoded by g.239699.CDS.891.
- ATP + dTDP <=> ADP + dTTP in the cytosol. Nucleoside-Diphosphate Kinase (ATP:dTDP) (EC 2.7.4.6), encoded by g.239699.CDS.568.
- ATP + dUMP <=> ADP + dUDP in the cytosol. ATP:dUMP Phosphotransferase (EC 3.2.1.18), encoded by g.239699.CDS.3518.
- Deoxyuridine + phosphate <=> 2-Deoxy-D-ribose 1-phosphate + uracil in the cytosol. Deoxyuridine Phosphorylase (EC 2.4.2.1, 2.4.2.2, 2.4.2.3, 2.4.2.4), encoded by g.239699.CDS.1094 or g.239699.CDS.1353.
- Guanosine 3-diphosphate 5-triphosphate + H2O => H+ + phosphate + Guanosine 3,5-bis(diphosphate) in the cytosol. guanosine-5-triphosphate,3-diphosphate diphosphatase (EC 3.6.1.40), encoded by g.239699.CDS.3337.
- H2O + Guanosine 3,5-bis(diphosphate) => GDP + Diphosphate in the cytosol. guanosine-3,5-bis(diphosphate) 3-diphosphatase (EC 3.1.7.2), encoded by g.239699.CDS.3866 or g.239699.CDS.3810.
- H2O + Inosine => Hypoxanthine + D-ribose in the cytosol. Inosine hydrolase (EC 3.2.2.8), encoded by g.239699.CDS.1947 or g.239699.CDS.2252 or g.239699.CDS.1488.
- H2O + Hypoxanthine + NAD+ => H+ + NADH + Xanthine in the cytosol. hypoxanthine dehydrogenase (EC 1.17.1.4), encoded by g.239699.CDS.398 or g.239699.CDS.952 or g.239699.CDS.905.
- phosphate + xanthosine <=> alpha-D-Ribose 1-phosphate + Xanthine in the cytosol. Purine-Nucleoside Phosphorylase (Xanthosine) (EC 2.4.2.-, 2.4.2.1), encoded by g.239699.CDS.1094 or g.239699.CDS.1353.
- Adenosine + phosphate <=> Adenine + alpha-D-Ribose 1-phosphate in the cytosol. Purine-Nucleoside Phosphorylase (Adenosine) (EC 2.4.2.1), encoded by g.239699.CDS.1353 or g.239699.CDS.1094.
- Adenine + H2O + H+ => Hypoxanthine + Ammonium in the cytosol. adenine deaminase (EC 3.5.4.2), encoded by g.239699.CDS.2163.
- ATP + GDP <=> ADP + GTP in the cytosol. Nucleoside-Diphosphate Kinase (ATP:GDP) (EC 2.7.4.6), encoded by g.239699.CDS.568.
- dAMP(2-) + H2O => 2-deoxyadenosine + phosphate in the cytosol. 5-Nucleotidase (dAMP) (EC 3.1.3.5, 3.1.3.89), encoded by g.239699.CDS.3064 or g.239699.CDS.3773 or g.239699.CDS.3823.
- 2-deoxyadenosine + H2O + H+ => Deoxyinosine + Ammonium in the cytosol. Deoxyadenosine Deaminase (EC 3.5.4.4), encoded by g.239699.CDS.2416 or g.239699.CDS.2462.
- AMP + H2O => Adenosine + phosphate in the cytosol. 5-Nucleotidase (AMP) (EC 3.1.3.5), encoded by g.239699.CDS.3823 or g.239699.CDS.3773 or g.239699.CDS.3064.
- Adenosine + ATP => ADP + AMP + H+ in the cytosol. Adenosine Kinase (EC 2.7.1.20, 2.7.1.74), encoded by g.239699.CDS.3070.
- dGMP + H2O => Deoxyguanosine + phosphate in the cytosol. 5-Nucleotidase (dGMP) (EC 3.1.3.5, 3.1.3.89), encoded by g.239699.CDS.3773 or g.239699.CDS.3823 or g.239699.CDS.3064.
- 3,5-cyclic GMP(1-) + H2O => GMP + H+ in the cytosol. 3, 5-Cyclic-Nucleotide Phosphodiesterase (EC 3.1.4.17, 3.1.4.35), encoded by g.239699.CDS.2316.
- ATP + GMP <=> ADP + GDP in the cytosol. Guanylate Kinase (GMP:ATP) (EC 2.7.4.8), encoded by g.239699.CDS.3518 or g.239699.CDS.3518.
- dATP + GMP <=> dADP + GDP in the cytosol. guanylate kinase (GMPdATP) (EC 2.7.4.8), encoded by g.239699.CDS.3518.
- ATP + dADP <=> ADP + dATP in the cytosol. Nucleoside-Diphosphate Kinase (ATP:dADP) (EC 2.7.4.6), encoded by g.239699.CDS.568.
- ATP + dAMP(2-) <=> ADP + dADP in the cytosol. ATP:AMP Phosphotransferase Ec:2.7.4.11, encoded by g.239699.CDS.129 or g.239699.CDS.2090.
- GMP + 2 H+ + NADPH => IMP + NADP+ + Ammonium in the cytosol. GMP Reductase (EC 1.7.1.7), encoded by g.239699.CDS.2371.
- L-aspartate + GTP + IMP => N6-(1,2-Dicarboxyethyl)-AMP + GDP + 2 H+ + phosphate in the cytosol. Adenylosuccinate Synthase (EC 6.3.4.4), encoded by g.239699.CDS.3255.
- H2O + IMP + NAD+ => H+ + NADH + Xanthosine 5-phosphate in the cytosol. IMP Dehydrogenase (EC 1.1.1.205), encoded by g.239699.CDS.93.
- ATP + L-glutamine + H2O + Xanthosine 5-phosphate => AMP + L-glutamate + GMP + 2 H+ + Diphosphate in the cytosol. GMP Synthase (EC 6.3.5.2), encoded by g.239699.CDS.945.
- GMP + H2O => Guanosine + phosphate in the cytosol. 5-Nucleotidase (GMP) (EC 3.1.3.5), encoded by g.239699.CDS.3064 or g.239699.CDS.3773 or g.239699.CDS.3823.
- Guanosine + H2O => Guanine + D-ribose in the cytosol. Guanosine ribohydrolase (EC 3.2.2.1), encoded by g.239699.CDS.1488 or g.239699.CDS.2252 or g.239699.CDS.1947.
- ATP + Guanosine => ADP + GMP + H+ in the cytosol. guanosine kinase (EC 2.7.1.73), encoded by g.239699.CDS.168.
- Guanosine + H2O + H+ <=> Ammonium + xanthosine in the cytosol. Guanosine Aminohydrolase (EC 3.5.4.15), encoded by g.239699.CDS.794.
- H2O + xanthosine => D-ribose + Xanthine in the cytosol. Xanthosine hydrolase (EC 3.2.2.8), encoded by g.239699.CDS.1947 or g.239699.CDS.1488 or g.239699.CDS.2252.
- H2O + Xanthosine 5-phosphate => phosphate + xanthosine in the cytosol. 5-Nucleotidase (XMP) (EC 3.1.3.5), encoded by g.239699.CDS.3064 or g.239699.CDS.3773 or g.239699.CDS.3823.
- ADP + Reduced thioredoxin => dADP + H2O + Oxidized thioredoxin in the cytosol. Ribonucleoside-Diphosphate Reductase (ADP) (EC 1.17.4.1), encoded by g.239699.CDS.934 or g.239699.CDS.947.
- GDP + Reduced thioredoxin => dGDP + H2O + Oxidized thioredoxin in the cytosol. Ribonucleoside-Diphosphate Reductase (GDP) (EC 1.17.4.1), encoded by g.239699.CDS.934 or g.239699.CDS.947.
- Reduced thioredoxin + UDP => dUDP + H2O + Oxidized thioredoxin in the cytosol. Ribonucleoside-Diphosphate Reductase (UDP) (EC 1.17.4.1), encoded by g.239699.CDS.934 or g.239699.CDS.947.
- ATP + Reduced thioredoxin => dATP + H2O + Oxidized thioredoxin in the cytosol. ribonucleoside-triphosphate reductase (ATP) (EC 1.17.4.2), encoded by g.239699.CDS.125.
- GTP + Reduced thioredoxin => dGTP + H2O + Oxidized thioredoxin in the cytosol. ribonucleoside-triphosphate reductase (GTP) (EC 1.17.4.2), encoded by g.239699.CDS.125.
- ATP + H+ + sulfate => 5-adenylyl sulfate(2-) + Diphosphate in the cytosol. Sulfate Adenylyltransferase (EC 2.7.7.4), encoded by g.239699.CDS.3809 or g.239699.CDS.3909.
- 5-adenylyl sulfate(2-) + ATP => ADP + H+ + Phosphoadenosine phosphosulfate in the cytosol. Adenylyl-Sulfate Kinase (EC 2.7.1.25), encoded by g.239699.CDS.3226.
- ATP + Thymidine => ADP + dTMP + H+ in the cytosol. Thymidine Kinase (ATP:Thymidine) (EC 2.7.1.145, 2.7.1.21), encoded by g.239699.CDS.929.
- ATP + UMP <=> ADP + UDP in the cytosol. UMP Kinase (EC 2.7.4.14, 2.7.4.22, 2.7.4.4), encoded by g.239699.CDS.129 or g.239699.CDS.3518.
- Cytidine + ITP(3-) => CMP + H+ + IDP(3-) in the cytosol. ITPcytidine 5-phosphotransferase (EC 2.7.4.14), encoded by g.239699.CDS.313.
- ATP + IDP(3-) <=> ADP + ITP(3-) in the cytosol. Nucleoside-Diphosphate Kinase (ATP:IDP) (EC 2.7.4.6), encoded by g.239699.CDS.568.

Genes: g.239699.CDS.306, g.239699.CDS.2057, g.239699.CDS.2163, g.239699.CDS.129, g.239699.CDS.2090, g.239699.CDS.1565, g.239699.CDS.3316, g.239699.CDS.2520, g.239699.CDS.3625, g.239699.CDS.3070, g.239699.CDS.2503, g.239699.CDS.3226, g.239699.CDS.3255, g.239699.CDS.3435, g.239699.CDS.1319, g.239699.CDS.1544, g.239699.CDS.1075, g.239699.CDS.3683, g.239699.CDS.3024, g.239699.CDS.3244, g.239699.CDS.981, g.239699.CDS.313, g.239699.CDS.2416, g.239699.CDS.2462, g.239699.CDS.762, g.239699.CDS.3518, g.239699.CDS.891, g.239699.CDS.929, g.239699.CDS.1094, g.239699.CDS.1353, g.239699.CDS.2371, g.239699.CDS.945, g.239699.CDS.1488, g.239699.CDS.2252, g.239699.CDS.1947, g.239699.CDS.168, g.239699.CDS.3337, g.239699.CDS.398, g.239699.CDS.952, g.239699.CDS.905, g.239699.CDS.93, g.239699.CDS.568, g.239699.CDS.3064, g.239699.CDS.3773, g.239699.CDS.3823, g.239699.CDS.928, g.239699.CDS.3836, g.239699.CDS.2316, g.239699.CDS.3866, g.239699.CDS.3810, g.239699.CDS.934, g.239699.CDS.947, g.239699.CDS.125, g.239699.CDS.3809, g.239699.CDS.3909, g.239699.CDS.1577, g.239699.CDS.794

Subsystem: Nucleotide interconversion